# Polyketide sugar unit biosynthesis - Bacillus haimaensis
KEGG pathway bham00523
Organism: Bacillus haimaensis (Prokaryotes > Bacteria > Bacilli > Bacillus)
Projected from a reference pathway through KEGG orthologs, so not all of it need apply to this organism.
Only part of this genome's gene assignments is listed here.
Class: Metabolism > Metabolism of terpenoids and polyketides

[dTDP-L-Rha biosynthesis, Glc-1P => dTDP-L-Rha (module M00793, partly present)]
1. D-Glucose 1-phosphate => dTDP-glucose. dTTP + D-Glucose 1-phosphate <=> Diphosphate + dTDP-glucose (R02328, EC 2.7.7.24). Catalysed by glucose-1-phosphate thymidylyltransferase: rfbA (ABN702_22185).
2. dTDP-glucose => dTDP-4-oxo-6-deoxy-D-glucose. dTDP-glucose <=> dTDP-4-oxo-6-deoxy-D-glucose + H2O (R06513, EC 4.2.1.46). Catalysed by dTDP-glucose 4,6-dehydratase: rfbB (ABN702_22190).
3. dTDP-4-oxo-6-deoxy-D-glucose => dTDP-4-dehydro-beta-L-rhamnose. Reaction R06514.
4. dTDP-4-dehydro-beta-L-rhamnose => dTDP-L-rhamnose. Reaction R02777.
